# Phytohormone action > signalling peptides > NCRP (non-cysteine-rich-peptide) category > CEP-peptide activity > CEP-precursor polypeptide

Organism: Brachypodium distachyon
Source: MapMan bin assignment (PLAZA 5.0)

Genes assigned to this bin (6):
- Bradi1g34825
- Bradi1g60563
- Bradi1g60556
- Bradi1g60570
- LOC106866520 (uncharacterized LOC106866520)
- Bradi4g32375

Identifier: 11.10.1.3.1
Parent bin: Phytohormone action > signalling peptides > NCRP (non-cysteine-rich-peptide) category > CEP-peptide activity
